L-phenylalanine biosynthesis II

Organism: Capsicum annuum
Source: CannuumCyc enzyme list, placed on PMN pathways by enzyme name (computationally predicted pathway/genome database)

Identifier: PWY-3462
Pathway class: L-phenylalanine Biosynthesis
Part of: superpathway of L-phenylalanine and L-tyrosine biosynthesis
Evidence in the reference record: computational

Summary (from the reference record of this pathway):
The three aromatic amino acids, tryptophan, tyrosine, and phenylalanine, derived from the common precursor chorismate, are not only constituents of proteins but also precursors of many secondary metabolites found in plants. There are two possible routes to synthesize phenylalanine from the intermediate prephenate: via arogenate by the activity of prephenate aminotransferase or via phenylpyruvate by the activity of prephenate dehydratase. The phenylpyruvate route has been confirmed in many microorganisms including E.coli and yeast. However, compiling evidence suggests that many plants employ the arogenate route. There is so far no evidence for the phenylpyruvate route in plants. Prephenate dehydratase has never been detected in any plants. Yet, the two alternative routes have been reported co-exist in many microorganisms. Arogenate is the branch-point and the immediate precursor for the synthesis of both tyrosine and phenylalanine. Arogenate dehydratase is the key enzyme channeling arogenate towards phenylalanine synthesis. Its activity is strongly feedback inhibited by phenylalanine.

Reaction steps:
1. chorismate => prephenate (EC 5.4.99.5; CHORISMATEMUT-RXN)
   enzyme: chorismate mutase, encoded by CA02g27850, CA04g11350
2. prephenate + L-glutamate <=> L-arogenate + 2-oxoglutarate (EC 2.6.1.79; PREPHENATE-TRANSAMINE-RXN)
   no enzyme is linked to this step in the database
3. H+ + L-arogenate => CO2 + H2O + L-phenylalanine (EC 4.2.1.91; CARBOXYCYCLOHEXADIENYL-DEHYDRATASE-RXN)
   enzyme: arogenate dehydratase, encoded by CA11g14180, CA11g17670, CA06g23200, CA02g18350

Genes (6): CA02g27850, CA04g11350, CA11g14180, CA11g17670, CA06g23200, CA02g18350
